Pathway: Taurine and hypotaurine metabolism - Actinacidiphila reveromycinica
KEGG pathway arev00430
Organism: Actinacidiphila reveromycinica (Prokaryotes > Bacteria > Actinomycetota > Actinacidiphila)
Genes are placed on KEGG's reference pathway by orthology. The organism may not use every step.
Class: Metabolism > Metabolism of other amino acids

[Phosphate acetyltransferase-acetate kinase pathway, acetyl-CoA => acetate (module M00579, complete in this genome)]
1) Acetyl-CoA <=> Acetyl phosphate. Acetyl-CoA + Orthophosphate <=> CoA + Acetyl phosphate (R00230, EC 2.3.1.8). Catalysed by phosphate acetyltransferase: RVR_7244.
2) Acetyl phosphate <=> Acetate. ATP + Acetate <=> ADP + Acetyl phosphate (R00315, EC 2.7.2.1). Catalysed by acetate kinase: RVR_7246.

[Further reactions]
* L-Cysteate => Taurine. L-Cysteate <=> Taurine + CO2 (R01682, EC 4.1.1.15). Catalysed by glutamate decarboxylase: RVR_4070.
* L-Glutamate => 2-Oxoglutarate. L-Glutamate + NAD+ + H2O <=> 2-Oxoglutarate + Ammonia + NADH + H+ (R00243, EC 1.4.1.2). Catalysed by glutamate dehydrogenase: RVR_3523.
* Taurine => Aminoacetaldehyde + Sulfite. Taurine + 2-Oxoglutarate + Oxygen <=> Sulfite + Aminoacetaldehyde + Succinate + CO2 (R05320, EC 1.14.11.17). Catalysed by taurine dioxygenase: RVR_6135.
* L-Alanine <=> Pyruvate. L-Alanine + NAD+ + H2O <=> Pyruvate + Ammonia + NADH + H+ (R00396, EC 1.4.1.1). Catalysed by alanine dehydrogenase: RVR_1824.
* 3-Sulfino-L-alanine => Hypotaurine. 3-Sulfino-L-alanine <=> Hypotaurine + CO2 (R02466, EC 4.1.1.15). Catalysed by glutamate decarboxylase: RVR_4070.

[Modules complete in this genome]
* Phosphate acetyltransferase-acetate kinase pathway, acetyl-CoA => acetate (M00579)
